Entner-Doudoroff pathway in Marinomonas profundi

Class: Carbohydrate metabolism. Proteins placed by automatic annotation (unreviewed entries).

Member: phosphogluconate dehydratase (EC 4.2.1.12). Genes: edd (HGG82_14265, A0A847QXX8)
  6-phospho-D-gluconate = 2-dehydro-3-deoxy-6-phospho-D-gluconate + H2O [RHEA:17277]
